Organism: Neorhizobium lilium. Proteins placed by automatic annotation (unreviewed entries).

Sub-pathway: D-alanine from L-alanine
Step 1 of 1: alanine racemase (EC 5.1.1.1). Genes: alr (EPK99_19635, A0A3S3TVN5)
  L-alanine = D-alanine [RHEA:20249]

Pathway: D-alanine biosynthesis (amino-acid biosynthesis) in Neorhizobium lilium.
